DTDP-L-rhamnose biosynthesis in Shigella boydii CDC 3083-94

Class: Carbohydrate biosynthesis. Proteins placed by automatic annotation (unreviewed entries).

Member: dTDP-4-dehydrorhamnose 3,5-epimerase (EC 5.1.3.13). Genes: rfbC (SbBS512_E1195, B2TYE4)
  dTDP-4-dehydro-6-deoxy-alpha-D-glucose = dTDP-4-dehydro-beta-L-rhamnose [RHEA:16969]
Member: dTDP-4-dehydrorhamnose reductase (EC 1.1.1.133). Genes: rfbD (SbBS512_E1193, B2TYE2)
  dTDP-beta-L-rhamnose + NADP(+) = dTDP-4-dehydro-beta-L-rhamnose + NADPH + H(+) [RHEA:21796]
